Murein Recycling in Prevotella fusca JCM 17724 W1435
Subsystem of EMBL GEMs Prevotella fusca JCM 17724 W1435, a genome-scale metabolic model of Prevotella fusca JCM 17724 W1435. It holds 13 reactions and 12 genes.
The model file names no subsystems; reactions are grouped by the subsystem or pathway that their identifiers have in BiGG, VMH, KEGG or MetaCyc, so a group may be only a fragment of its pathway.

1. D-alanine-D-alanine dipeptidase, EC 3.4.13.22
   D-Alanyl-D-alanine + H2O → 2 D-Alanine  (cytosol)
   Genes: WP_025077676.1

2. L-alanyl-gamma-L-glutamate peptidase, EC 3.4.13.18
   L-alanine-L-glutamate + H2O → L-Alanine + L-Glutamate  (cytosol)
   Genes: WP_025078966.1 or WP_050695946.1

3. Murein D,D-endopeptidase (murein5px4p) (periplasm)
   H2O + Two disacharide linked murein units, pentapeptide crosslinked tetrapeptide (A2pm->D-ala) (middle of chain) → Two linked disacharide pentapeptide and tetrapeptide murein units (uncrosslinked, middle of chain)  (periplasm)
   Genes: WP_050695920.1

4. Murein D,D-endopeptidase (murein4px4px4p) (periplasm)
   H2O + Three disacharide linked murein units (tetrapeptide crosslinked tetrapeptide (A2pm->D-ala) & tetrapeptide corsslinked tetrapeptide (A2pm->D-ala)) (middle of chain) → Three disacharide linked murein units (tetrapeptide crosslinked tetrapeptide (A2pm->D-ala), one uncrosslinked tetrapaptide) (middle of chain)  (periplasm)
   Genes: WP_050695920.1

5. Murein lytic transglycosylase (murein4px4p4p) (periplasm)
   Three disacharide linked murein units (tetrapeptide crosslinked tetrapeptide (A2pm->D-ala), one uncrosslinked tetrapaptide) (middle of chain) → N-Acetyl-D-glucosamine(anhydrous)N-Acetylmuramyl-tetrapeptide + Two disacharide linked murein units, tetrapeptide corsslinked tetrapeptide (A2pm->D-ala) (middle of chain)  (periplasm)
   Genes: WP_025078736.1 or WP_050695928.1

6. N-Acetyl-D-glucosamine(anhydrous)N-Acetylmuramyl-tetrapeptide amidase (periplasm)
   N-Acetyl-D-glucosamine(anhydrous)N-Acetylmuramyl-tetrapeptide + H2O → L-alanine-D-glutamate-meso-2,6-diaminoheptanedioate-D-alanine + N-Acetyl-D-glucosamine(anhydrous)N-Acetylmuramic acid  (periplasm)
   Genes: WP_025078122.1

7. Murein D,D-endopeptidase (murein4px4p) (periplasm)
   H2O + Two disacharide linked murein units, tetrapeptide corsslinked tetrapeptide (A2pm->D-ala) (middle of chain) → Two linked disacharide tetrapeptide murein units (uncrosslinked, middle of chain)  (periplasm)
   Genes: WP_050695920.1

8. Murein lytic transglycosylase (murein4p4p) (periplasm)
   Two linked disacharide tetrapeptide murein units (uncrosslinked, middle of chain) → 2 N-Acetyl-D-glucosamine(anhydrous)N-Acetylmuramyl-tetrapeptide  (periplasm)
   Genes: WP_025078736.1 or WP_050695928.1

9. Murein L,D-endopeptidase (murein3px3p) (periplasm)
   H2O + Two disacharide linked murein units, tripeptide crosslinked tripeptide (A2pm->A2pm) (middle of chain) → Two linked disacharide tripeptide murein units (uncrosslinked, middle of chain)  (periplasm)
   Genes: WP_025078554.1 or WP_025078726.1 or WP_025078906.1 or WP_025079218.1 or WP_050696031.1

10. Murein lytic transglycosylase (murein3p3p) (periplasm)
   Two linked disacharide tripeptide murein units (uncrosslinked, middle of chain) → 2 N-Acetyl-D-glucosamine(anhydrous)N-Acetylmuramyl-tripeptide  (periplasm)
   Genes: WP_025078736.1 or WP_050695928.1

11. N-Acetyl-D-glucosamine(anhydrous)N-Acetylmuramyl-tripeptide amidase (periplasm)
   N-Acetyl-D-glucosamine(anhydrous)N-Acetylmuramyl-tripeptide + H2O → L-alanine-D-glutamate-meso-2,6-diaminoheptanedioate + N-Acetyl-D-glucosamine(anhydrous)N-Acetylmuramic acid  (periplasm)
   Genes: WP_025078122.1

12. Murein L,D-endopeptidase (murein5px3p) (periplasm)
   H2O + Two disacharide linked murein units, pentapeptide corsslinked tripeptide (A2pm->A2pm) (middle of chain) → Two linked disacharide pentapeptide and tripeptide murein units (uncrosslinked, middle of chain)  (periplasm)
   Genes: WP_025078554.1 or WP_025078726.1 or WP_025078906.1 or WP_025079218.1 or WP_050696031.1

13. Murein lytic transglycosylase (murein4p3p) (periplasm)
   Two linked disacharide tetrapeptide and tripeptide murein units (uncrosslinked, middle of chain) → N-Acetyl-D-glucosamine(anhydrous)N-Acetylmuramyl-tripeptide + N-Acetyl-D-glucosamine(anhydrous)N-Acetylmuramyl-tetrapeptide  (periplasm)
   Genes: WP_025078736.1 or WP_050695928.1